Organism: Stagnimonas aquatica. Proteins placed by automatic annotation (unreviewed entries).

Sub-pathway: S-adenosyl-L-methionine from L-methionine
Step 1 of 1: methionine adenosyltransferase (EC 2.5.1.6). Genes: metK (ED208_02145, A0A3N0VKU3)
  L-methionine + ATP + H2O = S-adenosyl-L-methionine + phosphate + diphosphate [RHEA:21080]

Pathway: S-adenosyl-L-methionine biosynthesis (amino-acid biosynthesis) in Stagnimonas aquatica.
